A KEGG organism pathway
Organism: Nematolebias whitei (Rio pearlfish) (Eukaryotes > Animals > Fishes > other Teleostei)
Derived from the reference map by orthology, which does not show that the pathway is active here.

Interactions and regulation (reference wiring, genes placed by orthology)
  vamp2 group (vamp2, vamp3, 119409368 [VAMP1], 119426011 [VAMP2]) activates the complex of 119427504 [SNAP23] + stx1a group (stx1a, stx3b, stx2b, stx4, 119421820 [STX1B_2_3], 119423225 [STX1B_2_3], 119424334 [STX1B_2_3]).
  vamp4 activates the complex of 119427504 [SNAP23] + stx1a group.
  vamp4 activates the complex of stx16 + stx6 + vti1a/vti1b.
  ykt6 activates the complex of vti1a/vti1b + stx8 + stx7l.
  bet1l/bet1 activates the complex of sec22bb + gosr2 + stx5a.
  sec22bb activates the complex of bnip1b/119409092 [SEC20] + use1 + stx18.

Genes
  stx1a (119410639): syntaxin 1A [K04560]
  stx3b (119408965): syntaxin-3a isoform X1 [K08486]
  stx2b (119413521): syntaxin-2 [K08486]
  119421820: syntaxin-1B [K08486]
  119423225: syntaxin-3 [K08486]
  119424334: syntaxin-2 isoform X1 [K08486]
  stx11b.1 (119418226): syntaxin 11 [K08487]
  stx19 (119419066): syntaxin 11 [K08487]
  stx11a (119427292): syntaxin 11 [K08487]
  119427296: syntaxin 11 [K08487]
  stx7l (119418113): syntaxin-7 [K08488]
  stx16 (119411961): syntaxin 16 [K08489]
  stx5a (119408929): syntaxin 5 [K08490]
  stx17 (119409441): syntaxin 17 [K08491]
  stx18 (119411687): syntaxin 18 [K08492]
  vti1a (119424013): vesicle transport through interaction with t-SNAREs 1 [K08493]
  vti1b (119426941): vesicle transport through interaction with t-SNAREs 1 [K08493]
  gosr1 (119411216): Golgi SNAP receptor complex member 1 [K08495]
  119419970: Golgi SNAP receptor complex member 1 [K08495]
  gosr2 (119421918): Golgi SNAP receptor complex member 2 [K08496]
  119409092: protein transport protein SEC20 [K08497]
  bnip1b (119420509): protein transport protein SEC20 [K08497]
  stx6 (119407597): syntaxin 6 [K08498]
  stx8 (119422591): syntaxin 8 [K08501]
  bet1l (119415371): blocked early in transport 1 [K08504]
  bet1 (119425214): blocked early in transport 1 [K08504]
  use1 (119407815): unconventional SNARE in the endoplasmic reticulum protein 1 [K08507]
  119427504: synaptosomal-associated protein 23 isoform X1 [K08508]
  snap29 (119413232): synaptosomal-associated protein 29 [K08509]
  119409368: vesicle-associated membrane protein 1 [K08510]
  vamp8 (119413594): vesicle-associated membrane protein 8 [K08512]
  si:ch73-234b20.5 (119424761): vesicle-associated membrane protein 8 [K08512]
  vamp4 (119408014): vesicle-associated membrane protein 4 [K08513]
  vamp5 (119413561): vesicle-associated membrane protein 5 [K08514]
  vamp7 (119409137): vesicle-associated membrane protein 7 [K08515]
  ykt6 (119413874): synaptobrevin homolog YKT6 [K08516]
  sec22bb (119407937): vesicle transport protein SEC22 [K08517]
  stx4 (119423558): syntaxin-4 [K13502]
  vamp2 (119420631): vesicle-associated membrane protein 2 [K13504]
  119426011: vesicle-associated membrane protein 2 [K13504]
  vamp3 (119412614): vesicle-associated membrane protein 3 [K13505]

The pathway described above: SNARE interactions in vesicular transport - Nematolebias whitei (Rio pearlfish)
KEGG pathway nwh04130
Class: Genetic Information Processing > Folding, sorting and degradation
